Carbohydrate-active enzymes of one genome, by CAZy family (locus or protein name [GenBank protein]).
Glycoside Hydrolases (GH) in 17 proteins; GlycosylTransferases (GT) in 23 proteins; Carbohydrate Esterases (CE) in 2 proteins; Carbohydrate-Binding Modules (CBM) in 3 proteins

GH1 (2): K9F01_00345 [UAS33259.1]; K9F01_03105 (LacG) [UAS33775.1]
GH2 (1): K9F01_01240 [UAS33425.1]
GH4 (1): K9F01_11720 [UAS33090.1]
GH13 (2): K9F01_00520 [UAS34295.1]; K9F01_11495 (TreC) [UAS33053.1]
GH20 (1): K9F01_00740 [UAS33331.1]
GH23 (1): K9F01_11995 [UAS33138.1]
GH32 (1): K9F01_03905 [UAS33910.1]
GH33 (1): K9F01_08875 [UAS34356.1]
GH35 (1): K9F01_00635 [UAS33310.1]
GH73 (4): K9F01_05025 [UAS34084.1]; K9F01_02530 [UAS33669.1]; K9F01_08660 [UAS32551.1]; K9F01_01460 [UAS33466.1]
GH101 (1): K9F01_00610 [UAS33305.1]
GHnc (1): K9F01_01705 [UAS33512.1]
GT2 (7): K9F01_01510 [UAS33475.1]; K9F01_09935 (fragment) [UAS32785.1]; K9F01_08625 [UAS32546.1]; K9F01_00760 (PgaC) [UAS33335.1]; K9F01_10005 [UAS32799.1]; K9F01_09940 (fragment) [UAS32786.1]; K9F01_01505 [UAS34300.1]
GT4 (8): K9F01_06600 (BshA) [UAS32172.1]; K9F01_08610 [UAS32543.1]; K9F01_00970 (GtfA) [UAS33373.1]; K9F01_01515 [UAS33476.1]; K9F01_01215 [UAS33420.1]; K9F01_08595 [UAS32540.1]; K9F01_02205 [UAS33606.1]; K9F01_01525 [UAS33478.1]
GT8 (1): K9F01_00975 (GtfB) [UAS33374.1]
GT26 (1): K9F01_10365 [UAS32864.1]
GT51 (3): K9F01_06640 [UAS32180.1]; K9F01_05225 [UAS34123.1]; K9F01_04325 (SgtB) [UAS33987.1]
GT119 (2): K9F01_03675 [UAS33875.1]; K9F01_08300 [UAS32483.1]
GTnc (1): K9F01_10050 [UAS32806.1]
CE4 (1): K9F01_00750 (IcaB) [UAS33333.1]
CE9 (1): K9F01_00660 (NagA) [UAS33315.1]
CBM50 (1): K9F01_06465 (EbpS) [UAS32148.1]
CBM50+CBM50 (1): K9F01_10220 [UAS32837.1]
CBM50+CBM50+CBM50 (1): K9F01_11605 [UAS33072.1]

Together, these records describe Staphylococcus pseudintermedius HSP264.